L-histidine degradation into L-glutamate in Priestia aryabhattai

Class: Amino-acid degradation. Proteins placed by automatic annotation (unreviewed entries).

Sub-pathway: N-formimidoyl-L-glutamate from L-histidine
Step 1 of 3: histidine ammonia-lyase (EC 4.3.1.3). Genes: hutH (HNP21_006243, A0A7W3NHD5), hutH (HNP21_002980, A0A7W3RG08)
  L-histidine = trans-urocanate + NH4(+) [RHEA:21232]
Step 2 of 3: urocanate hydratase (EC 4.2.1.49). Genes: hutU (HNP21_006242, A0A7W3NHH6), hutU (HNP21_002981, A0A7W3RFE0)
  4-imidazolone-5-propanoate = trans-urocanate + H2O [RHEA:13101]
Step 3 of 3: imidazolonepropionase (EC 3.5.2.7). Genes: hutI (HNP21_006241, A0A7W3NHK8), HNP21_000606 (A0A7W3RD93), hutI (HNP21_002982, A0A7W3RF99)
  4-imidazolone-5-propanoate + H2O = N-formimidoyl-L-glutamate [RHEA:23660]
